S-adenosyl-L-methionine biosynthesis in Devosia chinhatensis

Class: Amino-acid biosynthesis. Proteins placed by automatic annotation (unreviewed entries).

Other members. Genes: VE26_14940 (A0A0F5FJF0)
